Regulon: Seita.2G077200 targets (part 2 of 3)
Species: Setaria italica
Database: PlantRegMap
Method: promoter scan with the factor's binding motif, no further support

Genes with the motif in their promoter, continued:
Seita.3G314700, Seita.3G315200, Seita.3G315600, Seita.3G316600, Seita.3G316900, Seita.3G317000, Seita.3G317200, Seita.3G317300, Seita.3G317400, Seita.3G318300, Seita.3G318400, Seita.3G320300, Seita.3G320600, Seita.3G321100, Seita.3G321400, Seita.3G322100, Seita.3G322300, Seita.3G322400, Seita.3G322500, Seita.3G323100, Seita.3G323400, Seita.3G324200, Seita.3G324300, Seita.3G324700, Seita.3G326000,
Seita.3G326600, Seita.3G327200, Seita.3G327300, Seita.3G328200, Seita.3G328500, Seita.3G328600, Seita.3G328800, Seita.3G330000, Seita.3G330400, Seita.3G330500, Seita.3G331300, Seita.3G333000, Seita.3G333300, Seita.3G333900, Seita.3G334000, Seita.3G334100, Seita.3G334200, Seita.3G334300, Seita.3G334600, Seita.3G335200, Seita.3G335500, Seita.3G335600, Seita.3G335900, Seita.3G336000, Seita.3G336700,
Seita.3G337100, Seita.3G337900, Seita.3G338500, Seita.3G338600, Seita.3G340500, Seita.3G341600, Seita.3G342400, Seita.3G342700, Seita.3G343600, Seita.3G343700, Seita.3G343900, Seita.3G344700, Seita.3G345200, Seita.3G345500, Seita.3G345800, Seita.3G348700, Seita.3G349100, Seita.3G350600, Seita.3G350700, Seita.3G352100, Seita.3G354900, Seita.3G355800, Seita.3G356300, Seita.3G357300, Seita.3G358800,
Seita.3G359800, Seita.3G360300, Seita.3G362200, Seita.3G362600, Seita.3G363700, Seita.3G364500, Seita.3G365500, Seita.3G366100, Seita.3G366500, Seita.3G368100, Seita.3G369900, Seita.3G371200, Seita.3G371400, Seita.3G371500, Seita.3G372900, Seita.3G374100, Seita.3G374400, Seita.3G374500, Seita.3G374800, Seita.3G375100, Seita.3G375300, Seita.3G375400, Seita.3G376400, Seita.3G376600, Seita.3G376700,
Seita.3G376800, Seita.3G377400, Seita.3G378100, Seita.3G378300, Seita.3G378600, Seita.3G378800, Seita.3G379900, Seita.3G380500, Seita.3G381100, Seita.3G381300, Seita.3G381400, Seita.3G382400, Seita.3G382600, Seita.3G382800, Seita.3G382900, Seita.3G383600, Seita.3G383700, Seita.3G383900, Seita.3G384400, Seita.3G384600, Seita.3G385500, Seita.3G385800, Seita.3G385900, Seita.3G386100, Seita.3G387000,
Seita.3G387100, Seita.3G387300, Seita.3G388100, Seita.3G388200, Seita.3G389300, Seita.3G390100, Seita.3G390900, Seita.3G391300, Seita.3G393100, Seita.3G393600, Seita.3G394800, Seita.3G395800, Seita.3G396800, Seita.3G397000, Seita.3G397600, Seita.3G398000, Seita.3G398200, Seita.3G398400, Seita.3G398800, Seita.3G398900, Seita.3G399000, Seita.3G399200, Seita.3G399500, Seita.3G399900, Seita.3G401600,
Seita.3G402100, Seita.3G402800, Seita.3G403000, Seita.3G403100, Seita.3G403300, Seita.3G403900, Seita.3G405100, Seita.3G405400, Seita.3G406200, Seita.3G406500, Seita.3G406900, Seita.3G407700, Seita.3G408100, Seita.3G408400, Seita.3G408700, Seita.3G409200, Seita.3G409300, Seita.4G000500, Seita.4G000700, Seita.4G002700, Seita.4G002800, Seita.4G002900, Seita.4G003700, Seita.4G003800, Seita.4G004700,
Seita.4G005200, Seita.4G008500, Seita.4G009000, Seita.4G009800, Seita.4G009900, Seita.4G011200, Seita.4G011300, Seita.4G011800, Seita.4G012600, Seita.4G012800, Seita.4G013000, Seita.4G013800, Seita.4G014700, Seita.4G014900, Seita.4G015200, Seita.4G015500, Seita.4G016600, Seita.4G018500, Seita.4G020200, Seita.4G022100, Seita.4G022400, Seita.4G024300, Seita.4G025300, Seita.4G025600, Seita.4G025900,
Seita.4G026300, Seita.4G026600, Seita.4G027200, Seita.4G028100, Seita.4G028400, Seita.4G028700, Seita.4G029100, Seita.4G030100, Seita.4G030800, Seita.4G032000, Seita.4G032300, Seita.4G033000, Seita.4G033100, Seita.4G033200, Seita.4G033600, Seita.4G034200, Seita.4G034500, Seita.4G034600, Seita.4G034800, Seita.4G035800, Seita.4G037300, Seita.4G037400, Seita.4G037500, Seita.4G038300, Seita.4G039100,
Seita.4G039400, Seita.4G039600, Seita.4G039700, Seita.4G039800, Seita.4G040000, Seita.4G040600, Seita.4G040700, Seita.4G040800, Seita.4G040900, Seita.4G041200, Seita.4G042500, Seita.4G044400, Seita.4G045500, Seita.4G045700, Seita.4G046200, Seita.4G046400, Seita.4G046600, Seita.4G047400, Seita.4G047700, Seita.4G048200, Seita.4G048300, Seita.4G049300, Seita.4G049900, Seita.4G050200, Seita.4G050700,
Seita.4G051500, Seita.4G051700, Seita.4G052400, Seita.4G052600, Seita.4G053000, Seita.4G053100, Seita.4G053300, Seita.4G053700, Seita.4G053900, Seita.4G054200, Seita.4G054300, Seita.4G054600, Seita.4G056100, Seita.4G056300, Seita.4G058700, Seita.4G058900, Seita.4G059200, Seita.4G060000, Seita.4G062700, Seita.4G064100, Seita.4G065100, Seita.4G065200, Seita.4G065300, Seita.4G066900, Seita.4G068100,
Seita.4G068200, Seita.4G068300, Seita.4G068400, Seita.4G068500, Seita.4G069400, Seita.4G069800, Seita.4G070000, Seita.4G070500, Seita.4G070900, Seita.4G071000, Seita.4G072500, Seita.4G073900, Seita.4G074200, Seita.4G074500, Seita.4G075400, Seita.4G075500, Seita.4G076000, Seita.4G076800, Seita.4G077300, Seita.4G077800, Seita.4G079700, Seita.4G082500, Seita.4G082900, Seita.4G083800, Seita.4G085900,
Seita.4G086500, Seita.4G087000, Seita.4G087900, Seita.4G088300, Seita.4G088400, Seita.4G088700, Seita.4G089400, Seita.4G090900, Seita.4G092600, Seita.4G094300, Seita.4G094500, Seita.4G094600, Seita.4G095300, Seita.4G095400, Seita.4G095500, Seita.4G095600, Seita.4G095800, Seita.4G095900, Seita.4G096800, Seita.4G097100, Seita.4G098900, Seita.4G099000, Seita.4G099800, Seita.4G099900, Seita.4G100800,
Seita.4G101400, Seita.4G102300, Seita.4G102800, Seita.4G103300, Seita.4G104500, Seita.4G106000, Seita.4G106800, Seita.4G107700, Seita.4G107800, Seita.4G113100, Seita.4G113500, Seita.4G114300, Seita.4G114500, Seita.4G115100, Seita.4G116000, Seita.4G116300, Seita.4G117100, Seita.4G118800, Seita.4G119600, Seita.4G120500, Seita.4G120600, Seita.4G120800, Seita.4G121400, Seita.4G123200, Seita.4G123300,
Seita.4G123700, Seita.4G124100, Seita.4G124300, Seita.4G124800, Seita.4G126400, Seita.4G131600, Seita.4G131800, Seita.4G132300, Seita.4G132400, Seita.4G132800, Seita.4G136200, Seita.4G136500, Seita.4G139300, Seita.4G141200, Seita.4G141400, Seita.4G142200, Seita.4G143000, Seita.4G143100, Seita.4G143500, Seita.4G144800, Seita.4G144900, Seita.4G146000, Seita.4G146700, Seita.4G146900, Seita.4G148300,
Seita.4G148400, Seita.4G149400, Seita.4G150300, Seita.4G151800, Seita.4G153100, Seita.4G154400, Seita.4G154600, Seita.4G154900, Seita.4G157400, Seita.4G158100, Seita.4G159500, Seita.4G160800, Seita.4G163100, Seita.4G164100, Seita.4G166400, Seita.4G166500, Seita.4G167200, Seita.4G167600, Seita.4G168200, Seita.4G168300, Seita.4G169000, Seita.4G169300, Seita.4G170200, Seita.4G170400, Seita.4G170700,
Seita.4G171000, Seita.4G172000, Seita.4G172600, Seita.4G173400, Seita.4G173500, Seita.4G173800, Seita.4G174600, Seita.4G175100, Seita.4G175400, Seita.4G175800, Seita.4G176500, Seita.4G177700, Seita.4G177800, Seita.4G180300, Seita.4G180800, Seita.4G181200, Seita.4G181400, Seita.4G183500, Seita.4G183700, Seita.4G184300, Seita.4G185700, Seita.4G187100, Seita.4G187200, Seita.4G187900, Seita.4G188600,
Seita.4G190000, Seita.4G190400, Seita.4G191000, Seita.4G192100, Seita.4G193200, Seita.4G194000, Seita.4G194400, Seita.4G195000, Seita.4G196400, Seita.4G197300, Seita.4G197700, Seita.4G198100, Seita.4G198800, Seita.4G199900, Seita.4G200100, Seita.4G201900, Seita.4G204500, Seita.4G204600, Seita.4G205000, Seita.4G205200, Seita.4G205600, Seita.4G206300, Seita.4G206700, Seita.4G206800, Seita.4G207300,
Seita.4G208300, Seita.4G208700, Seita.4G209000, Seita.4G209500, Seita.4G209700, Seita.4G210500, Seita.4G211600, Seita.4G211800, Seita.4G212600, Seita.4G213800, Seita.4G214000, Seita.4G215100, Seita.4G215600, Seita.4G217700, Seita.4G217800, Seita.4G218400, Seita.4G218700, Seita.4G219200, Seita.4G219900, Seita.4G221600, Seita.4G221900, Seita.4G222900, Seita.4G223700, Seita.4G223800, Seita.4G225800,
Seita.4G225900, Seita.4G226200, Seita.4G227100, Seita.4G227200, Seita.4G228300, Seita.4G228800, Seita.4G229800, Seita.4G230500, Seita.4G233400, Seita.4G233800, Seita.4G234100, Seita.4G235000, Seita.4G235100, Seita.4G235200, Seita.4G235500, Seita.4G235600, Seita.4G237500, Seita.4G238000, Seita.4G238900, Seita.4G239900, Seita.4G242800, Seita.4G242900, Seita.4G243000, Seita.4G243400, Seita.4G244700,
Seita.4G244900, Seita.4G245800, Seita.4G246700, Seita.4G247100, Seita.4G247300, Seita.4G249000, Seita.4G249500, Seita.4G249900, Seita.4G252500, Seita.4G252700, Seita.4G253500, Seita.4G254300, Seita.4G254700, Seita.4G255600, Seita.4G256200, Seita.4G256800, Seita.4G256900, Seita.4G257100, Seita.4G257300, Seita.4G257500, Seita.4G257900, Seita.4G258200, Seita.4G259400, Seita.4G259500, Seita.4G259800,
Seita.4G260100, Seita.4G260600, Seita.4G261800, Seita.4G261900, Seita.4G262000, Seita.4G263800, Seita.4G264000, Seita.4G264200, Seita.4G264300, Seita.4G264900, Seita.4G265600, Seita.4G266000, Seita.4G266100, Seita.4G267000, Seita.4G267100, Seita.4G267200, Seita.4G267800, Seita.4G268000, Seita.4G268500, Seita.4G268600, Seita.4G268900, Seita.4G269000, Seita.4G269600, Seita.4G270300, Seita.4G270900,
Seita.4G271100, Seita.4G271400, Seita.4G272400, Seita.4G272700, Seita.4G272900, Seita.4G273300, Seita.4G274200, Seita.4G274500, Seita.4G274700, Seita.4G274900, Seita.4G275600, Seita.4G275700, Seita.4G277400, Seita.4G278400, Seita.4G279000, Seita.4G279800, Seita.4G281000, Seita.4G281900, Seita.4G282500, Seita.4G282800, Seita.4G283900, Seita.4G284900, Seita.4G285100, Seita.4G285300, Seita.4G285400,
Seita.4G287100, Seita.4G287300, Seita.4G287900, Seita.4G289600, Seita.4G290100, Seita.4G291400, Seita.4G291900, Seita.4G292000, Seita.4G292500, Seita.5G000600, Seita.5G000800, Seita.5G001400, Seita.5G002600, Seita.5G003800, Seita.5G004200, Seita.5G005100, Seita.5G005400, Seita.5G005600, Seita.5G006400, Seita.5G006700, Seita.5G006900, Seita.5G008100, Seita.5G008300, Seita.5G008700, Seita.5G008800,
Seita.5G009100, Seita.5G009300, Seita.5G009600, Seita.5G009700, Seita.5G010400, Seita.5G010500, Seita.5G011500, Seita.5G014600, Seita.5G014900, Seita.5G016200, Seita.5G016800, Seita.5G017500, Seita.5G017900, Seita.5G019300, Seita.5G019900, Seita.5G020000, Seita.5G020400, Seita.5G020700, Seita.5G020900, Seita.5G021900, Seita.5G022900, Seita.5G024200, Seita.5G025000, Seita.5G025300, Seita.5G025500,
Seita.5G026000, Seita.5G026500, Seita.5G026600, Seita.5G028200, Seita.5G032500, Seita.5G033300, Seita.5G033600, Seita.5G035400, Seita.5G037600, Seita.5G037700, Seita.5G038000, Seita.5G039300, Seita.5G039900, Seita.5G040100, Seita.5G040500, Seita.5G040600, Seita.5G041400, Seita.5G042300, Seita.5G042500, Seita.5G042600, Seita.5G044700, Seita.5G045200, Seita.5G045400, Seita.5G046000, Seita.5G046100,
Seita.5G046200, Seita.5G047200, Seita.5G047300, Seita.5G047900, Seita.5G048400, Seita.5G048800, Seita.5G050600, Seita.5G054200, Seita.5G055000, Seita.5G056600, Seita.5G057300, Seita.5G057800, Seita.5G059000, Seita.5G059500, Seita.5G060600, Seita.5G061100, Seita.5G062100, Seita.5G062600, Seita.5G062700, Seita.5G064400, Seita.5G064500, Seita.5G064800, Seita.5G065900, Seita.5G066600, Seita.5G068500,
Seita.5G068600, Seita.5G071500, Seita.5G071900, Seita.5G072300, Seita.5G073400, Seita.5G075200, Seita.5G075700, Seita.5G075900, Seita.5G079000, Seita.5G079500, Seita.5G081400, Seita.5G081700, Seita.5G082000, Seita.5G082100, Seita.5G082200, Seita.5G082600, Seita.5G082900, Seita.5G083800, Seita.5G084000, Seita.5G084500, Seita.5G086100, Seita.5G086300, Seita.5G088600, Seita.5G089500, Seita.5G089600,
Seita.5G090000, Seita.5G091200, Seita.5G092000, Seita.5G092100, Seita.5G092200, Seita.5G093300, Seita.5G094200, Seita.5G096000, Seita.5G096400, Seita.5G097100, Seita.5G097200, Seita.5G097900, Seita.5G099600, Seita.5G099700, Seita.5G100000, Seita.5G100200, Seita.5G100700, Seita.5G100800, Seita.5G101700, Seita.5G101900, Seita.5G102200, Seita.5G102900, Seita.5G104200, Seita.5G104500, Seita.5G107100,
Seita.5G108200, Seita.5G108600, Seita.5G108700, Seita.5G109100, Seita.5G110000, Seita.5G110500, Seita.5G110600, Seita.5G111100, Seita.5G113200, Seita.5G113500, Seita.5G113700, Seita.5G114900, Seita.5G115600, Seita.5G116900, Seita.5G117000, Seita.5G117100, Seita.5G117700, Seita.5G117800, Seita.5G119300, Seita.5G119500, Seita.5G119900, Seita.5G121000, Seita.5G122600, Seita.5G123500, Seita.5G124400,
Seita.5G125000, Seita.5G126300, Seita.5G126600, Seita.5G126800, Seita.5G127000, Seita.5G127800, Seita.5G128700, Seita.5G128800, Seita.5G128900, Seita.5G129000, Seita.5G131200, Seita.5G132400, Seita.5G132600, Seita.5G132900, Seita.5G135200, Seita.5G136000, Seita.5G136400, Seita.5G136500, Seita.5G136600, Seita.5G137000, Seita.5G139200, Seita.5G139300, Seita.5G139600, Seita.5G139800, Seita.5G141600,
Seita.5G144900, Seita.5G145500, Seita.5G147600, Seita.5G148900, Seita.5G149200, Seita.5G149800, Seita.5G150800, Seita.5G152100, Seita.5G152300, Seita.5G153100, Seita.5G154100, Seita.5G154200, Seita.5G155400, Seita.5G156000, Seita.5G156600, Seita.5G156800, Seita.5G157100, Seita.5G159300, Seita.5G160100, Seita.5G160300, Seita.5G161300, Seita.5G162800, Seita.5G163400, Seita.5G165000, Seita.5G165700,
Seita.5G167500, Seita.5G168000, Seita.5G169700, Seita.5G170400, Seita.5G170800, Seita.5G171500, Seita.5G171700, Seita.5G171900, Seita.5G172200, Seita.5G173200, Seita.5G173800, Seita.5G174000, Seita.5G174300, Seita.5G175400, Seita.5G175500, Seita.5G176100, Seita.5G176500, Seita.5G177500, Seita.5G178200, Seita.5G180800, Seita.5G182400, Seita.5G183000, Seita.5G183100, Seita.5G183900, Seita.5G184500,
Seita.5G184900, Seita.5G185600, Seita.5G185900, Seita.5G186000, Seita.5G186300, Seita.5G187100, Seita.5G187400, Seita.5G188400, Seita.5G188700, Seita.5G188900, Seita.5G189000, Seita.5G189100, Seita.5G190300, Seita.5G190900, Seita.5G191700, Seita.5G193200, Seita.5G193500, Seita.5G194200, Seita.5G195200, Seita.5G195800, Seita.5G196800, Seita.5G197400, Seita.5G198200, Seita.5G198700, Seita.5G201200,
Seita.5G201700, Seita.5G202000, Seita.5G202700, Seita.5G202800, Seita.5G203100, Seita.5G203300, Seita.5G203500, Seita.5G204100, Seita.5G204700, Seita.5G204800, Seita.5G205300, Seita.5G205600, Seita.5G207100, Seita.5G207300, Seita.5G209000, Seita.5G209800, Seita.5G210000, Seita.5G211100, Seita.5G211800, Seita.5G212700, Seita.5G213300, Seita.5G213400, Seita.5G214500, Seita.5G214700, Seita.5G214800,
Seita.5G216000, Seita.5G216500, Seita.5G216900, Seita.5G217300, Seita.5G217500, Seita.5G217600, Seita.5G217700, Seita.5G219600, Seita.5G221100, Seita.5G222400, Seita.5G224300, Seita.5G224700, Seita.5G226200, Seita.5G227000, Seita.5G232200, Seita.5G235800, Seita.5G236000, Seita.5G236500, Seita.5G237200, Seita.5G238000, Seita.5G240000, Seita.5G240100, Seita.5G240300, Seita.5G241500, Seita.5G242500,
Seita.5G243900, Seita.5G244500, Seita.5G244700, Seita.5G245100, Seita.5G245300, Seita.5G245900, Seita.5G246400, Seita.5G248100, Seita.5G248200, Seita.5G248600, Seita.5G248900, Seita.5G249400, Seita.5G249700, Seita.5G249800, Seita.5G250000, Seita.5G250200, Seita.5G250600, Seita.5G251200, Seita.5G251400, Seita.5G257500, Seita.5G259000, Seita.5G259300, Seita.5G260100, Seita.5G260400, Seita.5G261500,
Seita.5G262800, Seita.5G263400, Seita.5G263600, Seita.5G265000, Seita.5G265500, Seita.5G265700, Seita.5G266200, Seita.5G267000, Seita.5G268400, Seita.5G269500, Seita.5G271800, Seita.5G273000, Seita.5G274100, Seita.5G274600, Seita.5G276800, Seita.5G277400, Seita.5G278100, Seita.5G278300, Seita.5G278600, Seita.5G279400, Seita.5G280500, Seita.5G283500, Seita.5G283800, Seita.5G285400, Seita.5G285700,
Seita.5G288900, Seita.5G289200, Seita.5G290400, Seita.5G290500, Seita.5G290700, Seita.5G292400, Seita.5G294300, Seita.5G294500, Seita.5G294800, Seita.5G295000, Seita.5G295500, Seita.5G296200, Seita.5G302400, Seita.5G305000, Seita.5G306200, Seita.5G306700, Seita.5G306800, Seita.5G307600, Seita.5G307800, Seita.5G309300, Seita.5G309700, Seita.5G310700, Seita.5G311300, Seita.5G312600, Seita.5G314000,
Seita.5G314500, Seita.5G315000, Seita.5G315800, Seita.5G318300, Seita.5G318800, Seita.5G321200, Seita.5G323300, Seita.5G324300, Seita.5G324600, Seita.5G324900, Seita.5G325000, Seita.5G326500, Seita.5G329300, Seita.5G329400, Seita.5G329900, Seita.5G330200, Seita.5G330900, Seita.5G331300, Seita.5G331600, Seita.5G334300, Seita.5G340900, Seita.5G341700, Seita.5G342100, Seita.5G343300, Seita.5G343400,
Seita.5G344000, Seita.5G344300, Seita.5G344500, Seita.5G345600, Seita.5G345900, Seita.5G348100, Seita.5G349500, Seita.5G349700, Seita.5G350900, Seita.5G351200, Seita.5G351300, Seita.5G352400, Seita.5G352500, Seita.5G352900, Seita.5G354300, Seita.5G358100, Seita.5G358900, Seita.5G359700, Seita.5G361300, Seita.5G362200, Seita.5G363300, Seita.5G364500, Seita.5G364700, Seita.5G365100, Seita.5G365200,
Seita.5G366300, Seita.5G367400, Seita.5G368300, Seita.5G368400, Seita.5G368800, Seita.5G370000, Seita.5G370500, Seita.5G371300, Seita.5G371500, Seita.5G373200, Seita.5G373700, Seita.5G374900, Seita.5G375600, Seita.5G376500, Seita.5G376700, Seita.5G377100, Seita.5G378100, Seita.5G378200, Seita.5G379600, Seita.5G380300, Seita.5G380900, Seita.5G381000, Seita.5G381500, Seita.5G384000, Seita.5G384500,
Seita.5G386500, Seita.5G387800, Seita.5G390000, Seita.5G390200, Seita.5G391300, Seita.5G391400, Seita.5G392000, Seita.5G393800, Seita.5G394100, Seita.5G395600, Seita.5G396800, Seita.5G400900, Seita.5G401300, Seita.5G406000, Seita.5G406300, Seita.5G406400, Seita.5G406500, Seita.5G407800, Seita.5G408200, Seita.5G409100, Seita.5G409500, Seita.5G411900, Seita.5G412200, Seita.5G412600, Seita.5G413200,
Seita.5G413300, Seita.5G413600, Seita.5G414400, Seita.5G414600, Seita.5G415100, Seita.5G415900, Seita.5G416100, Seita.5G416700, Seita.5G417300, Seita.5G418000, Seita.5G418500, Seita.5G418600, Seita.5G419300, Seita.5G420500, Seita.5G421200, Seita.5G421600, Seita.5G421900, Seita.5G422700, Seita.5G423100, Seita.5G424300, Seita.5G425300, Seita.5G425900, Seita.5G426100, Seita.5G427500, Seita.5G428600,
Seita.5G429100, Seita.5G429500, Seita.5G430000, Seita.5G430100, Seita.5G430800, Seita.5G431000, Seita.5G431400, Seita.5G431700, Seita.5G432000, Seita.5G432400, Seita.5G435600, Seita.5G438800, Seita.5G439200, Seita.5G439800, Seita.5G439900, Seita.5G443500, Seita.5G443600, Seita.5G443800, Seita.5G444200, Seita.5G444600, Seita.5G444700, Seita.5G445500, Seita.5G446200, Seita.5G446300, Seita.5G447500,
Seita.5G450500, Seita.5G451000, Seita.5G451200, Seita.5G452200, Seita.5G452600, Seita.5G453000, Seita.5G454100, Seita.5G455200, Seita.5G457600, Seita.5G458300, Seita.5G458800, Seita.5G459400, Seita.5G459500, Seita.5G459600, Seita.5G461500, Seita.5G461700, Seita.5G461900, Seita.5G462400, Seita.5G462800, Seita.5G463300, Seita.5G463800, Seita.5G464600, Seita.5G465000, Seita.5G465200, Seita.5G466300,
Seita.5G466800, Seita.5G468100, Seita.6G001100, Seita.6G001700, Seita.6G002600, Seita.6G003600, Seita.6G005300, Seita.6G005400, Seita.6G005600, Seita.6G006200, Seita.6G006400, Seita.6G006500, Seita.6G006800, Seita.6G007200, Seita.6G007500, Seita.6G008500, Seita.6G008900, Seita.6G009700, Seita.6G009900, Seita.6G010000, Seita.6G010200, Seita.6G010400, Seita.6G011900, Seita.6G012100, Seita.6G012200,
Seita.6G012300, Seita.6G014000, Seita.6G015700, Seita.6G015900, Seita.6G016100, Seita.6G016300, Seita.6G016500, Seita.6G016600, Seita.6G018400, Seita.6G018600, Seita.6G018800, Seita.6G018900, Seita.6G019300, Seita.6G019500, Seita.6G019700, Seita.6G020300, Seita.6G020400, Seita.6G020500, Seita.6G020600, Seita.6G020800, Seita.6G021000, Seita.6G023600, Seita.6G024000, Seita.6G024200, Seita.6G025800,
Seita.6G026000, Seita.6G026200, Seita.6G027900, Seita.6G029600, Seita.6G029800, Seita.6G030200, Seita.6G031400, Seita.6G032300, Seita.6G032900, Seita.6G033100, Seita.6G033200, Seita.6G033700, Seita.6G034200, Seita.6G034300, Seita.6G036900, Seita.6G037300, Seita.6G039400, Seita.6G039500, Seita.6G039600, Seita.6G040200, Seita.6G040500, Seita.6G041000, Seita.6G041300, Seita.6G041800, Seita.6G042000,
Seita.6G042600, Seita.6G043700, Seita.6G044600, Seita.6G044700, Seita.6G045700, Seita.6G046100, Seita.6G046900, Seita.6G047200, Seita.6G048500, Seita.6G049300, Seita.6G049600, Seita.6G050500, Seita.6G051900, Seita.6G052200, Seita.6G053500, Seita.6G054200, Seita.6G055000, Seita.6G057700, Seita.6G057800, Seita.6G058800, Seita.6G060600, Seita.6G060800, Seita.6G061200, Seita.6G061700, Seita.6G064200,
Seita.6G065900, Seita.6G066300, Seita.6G066600, Seita.6G066700, Seita.6G066800, Seita.6G066900, Seita.6G067100, Seita.6G067800, Seita.6G069600, Seita.6G071800, Seita.6G072500, Seita.6G073200, Seita.6G074600, Seita.6G075500, Seita.6G075800, Seita.6G075900, Seita.6G076400, Seita.6G077200, Seita.6G078300, Seita.6G079300, Seita.6G079600, Seita.6G081200, Seita.6G081300, Seita.6G081500, Seita.6G081600,
Seita.6G082200, Seita.6G082300, Seita.6G082500, Seita.6G082600, Seita.6G082800, Seita.6G083200, Seita.6G084200, Seita.6G085900, Seita.6G089000, Seita.6G089400, Seita.6G090400, Seita.6G090500, Seita.6G091400, Seita.6G091600, Seita.6G092600, Seita.6G094700, Seita.6G095800, Seita.6G096400, Seita.6G096600, Seita.6G097700, Seita.6G098500, Seita.6G099500, Seita.6G100100, Seita.6G101100, Seita.6G101700,
Seita.6G101800, Seita.6G102300, Seita.6G103800, Seita.6G106800, Seita.6G106900, Seita.6G107300, Seita.6G107400, Seita.6G109000, Seita.6G109300, Seita.6G109400, Seita.6G110600, Seita.6G110700, Seita.6G111100, Seita.6G111900, Seita.6G112000, Seita.6G112100, Seita.6G113600, Seita.6G113800, Seita.6G114700, Seita.6G116200, Seita.6G116600, Seita.6G118100, Seita.6G118300, Seita.6G119300, Seita.6G119500,
Seita.6G121600, Seita.6G122700, Seita.6G123300, Seita.6G124100, Seita.6G125500, Seita.6G127700, Seita.6G128200, Seita.6G131700, Seita.6G132100, Seita.6G132500, Seita.6G133200, Seita.6G134000, Seita.6G135200, Seita.6G135700, Seita.6G135800, Seita.6G137300, Seita.6G137500, Seita.6G137800, Seita.6G138000, Seita.6G138900, Seita.6G142500, Seita.6G143100, Seita.6G143900, Seita.6G144400, Seita.6G146200,
Seita.6G146300, Seita.6G147100, Seita.6G147300, Seita.6G147500, Seita.6G147600, Seita.6G147800, Seita.6G148200, Seita.6G148500, Seita.6G148600, Seita.6G148800, Seita.6G148900, Seita.6G149600, Seita.6G149700, Seita.6G150000, Seita.6G150200, Seita.6G151600, Seita.6G151900, Seita.6G152900, Seita.6G153200, Seita.6G154000, Seita.6G154700, Seita.6G155700, Seita.6G156000, Seita.6G156300, Seita.6G158100,
Seita.6G159400, Seita.6G159500, Seita.6G160300, Seita.6G160700, Seita.6G161400, Seita.6G161500, Seita.6G164500, Seita.6G165000, Seita.6G165400, Seita.6G165800, Seita.6G167900, Seita.6G171400, Seita.6G171800, Seita.6G172400, Seita.6G173400, Seita.6G174200, Seita.6G174900, Seita.6G175800, Seita.6G178300, Seita.6G178800, Seita.6G179100, Seita.6G179500, Seita.6G179700, Seita.6G179900, Seita.6G180000,
Seita.6G181800, Seita.6G183400, Seita.6G184200, Seita.6G185000, Seita.6G186500, Seita.6G186700, Seita.6G187300, Seita.6G187600, Seita.6G188100, Seita.6G188200, Seita.6G188700, Seita.6G190900, Seita.6G192200, Seita.6G195200, Seita.6G195700, Seita.6G195800, Seita.6G196100, Seita.6G196600, Seita.6G198300, Seita.6G198500, Seita.6G198700, Seita.6G198800, Seita.6G198900, Seita.6G199500, Seita.6G200400,
Seita.6G201000, Seita.6G201400, Seita.6G201500, Seita.6G201600, Seita.6G201900, Seita.6G202700, Seita.6G202900, Seita.6G203000, Seita.6G204100, Seita.6G204800, Seita.6G205200, Seita.6G206300, Seita.6G207600, Seita.6G208600, Seita.6G209800, Seita.6G210200, Seita.6G211300, Seita.6G213200, Seita.6G213400, Seita.6G213500, Seita.6G214200, Seita.6G214300, Seita.6G215500, Seita.6G215600, Seita.6G215900,
Seita.6G217600, Seita.6G218300, Seita.6G218400, Seita.6G218900, Seita.6G219000, Seita.6G221700, Seita.6G222300, Seita.6G222700, Seita.6G223100, Seita.6G223200, Seita.6G223300, Seita.6G225400, Seita.6G225900, Seita.6G226000, Seita.6G226100, Seita.6G228900, Seita.6G229700, Seita.6G229800, Seita.6G230200, Seita.6G230500, Seita.6G231000, Seita.6G231100, Seita.6G233800, Seita.6G234000, Seita.6G234200,
Seita.6G235000, Seita.6G235100, Seita.6G235200, Seita.6G235600, Seita.6G236000, Seita.6G236100, Seita.6G236600, Seita.6G236700, Seita.6G236900, Seita.6G237600, Seita.6G238600, Seita.6G238900, Seita.6G239100, Seita.6G241100, Seita.6G242900, Seita.6G243600, Seita.6G245600, Seita.6G246000, Seita.6G246800, Seita.6G247300, Seita.6G248700, Seita.6G250300, Seita.6G251700, Seita.6G252300, Seita.6G254300,
Seita.6G254400, Seita.6G255200, Seita.6G255300, Seita.6G255600, Seita.6G255700, Seita.6G255800, Seita.6G256000, Seita.7G001200, Seita.7G001600, Seita.7G002000, Seita.7G002200, Seita.7G003700, Seita.7G006700, Seita.7G008000, Seita.7G008300, Seita.7G008600, Seita.7G008700, Seita.7G010300, Seita.7G011700, Seita.7G012400, Seita.7G015700, Seita.7G017200, Seita.7G017500, Seita.7G017600, Seita.7G018800,
Seita.7G019800, Seita.7G020100, Seita.7G020600, Seita.7G020700, Seita.7G021400, Seita.7G023000, Seita.7G023400, Seita.7G024300, Seita.7G027400, Seita.7G027900, Seita.7G028100, Seita.7G028900, Seita.7G029000, Seita.7G030800, Seita.7G031000, Seita.7G032700, Seita.7G035500, Seita.7G037900, Seita.7G038000, Seita.7G038600, Seita.7G038800, Seita.7G038900, Seita.7G039200, Seita.7G039400, Seita.7G039700,
Seita.7G039900, Seita.7G040500, Seita.7G043400, Seita.7G043500, Seita.7G045800, Seita.7G046300, Seita.7G046800, Seita.7G047300, Seita.7G047800, Seita.7G048600, Seita.7G049100, Seita.7G052600, Seita.7G053000, Seita.7G053700, Seita.7G054000, Seita.7G054600, Seita.7G055600, Seita.7G055900, Seita.7G056700, Seita.7G057500, Seita.7G057800, Seita.7G058100, Seita.7G058300, Seita.7G058800, Seita.7G060300
